Galactose metabolism in Terribacillus halophilus

Class: Carbohydrate metabolism. Proteins placed by automatic annotation (unreviewed entries).

Member: galactokinase (EC 2.7.1.6). Genes: galK (SAMN05421663_10291, A0A1G6KPM1)
  alpha-D-galactose + ATP = alpha-D-galactose 1-phosphate + ADP + H(+) [RHEA:13553]
Member: UDP-glucose--hexose-1-phosphate uridylyltransferase (EC 2.7.7.12). Genes: galT (SAMN05421663_10292, A0A1G6KPC7)
  alpha-D-galactose 1-phosphate + UDP-alpha-D-glucose = alpha-D-glucose 1-phosphate + UDP-alpha-D-galactose [RHEA:13989]
Member: UDP-glucose 4-epimerase (EC 5.1.3.2). Genes: SAMN05421663_101295 (A0A1G6IIJ7)
  UDP-alpha-D-glucose = UDP-alpha-D-galactose [RHEA:22168]
